A KEGG organism pathway
Organism: Burkholderia semiarida (Prokaryotes > Bacteria > Betaproteobacteria > Burkholderia)
Projected from a reference pathway through KEGG orthologs, so not all of it need apply to this organism.
Only part of this genome's gene assignments is listed here.

[Reaction sequence 1 (genes listed for only part of it)]
1. Catechol => cis,cis-Muconate. Catechol + Oxygen <=> cis,cis-Muconate (R00817, EC 1.13.11.1). Catalysed by catechol 1,2-dioxygenase: catA (R0290_23680), catA (R0290_32755).
2. cis,cis-Muconate <=> (S)-5-Oxo-2,5-dihydrofuran-2-acetate. Reaction R06989.
3. (S)-5-Oxo-2,5-dihydrofuran-2-acetate <=> 2-Oxo-2,3-dihydrofuran-5-acetate (R06990, EC 5.3.3.4). Catalysed by muconolactone D-isomerase: catC (R0290_23675).
4. 2-Oxo-2,3-dihydrofuran-5-acetate => 3-Oxoadipate. 2-Oxo-2,3-dihydrofuran-5-acetate + H2O <=> 3-Oxoadipate (R02991, EC 3.1.1.24). Catalysed by 3-oxoadipate enol-lactonase: pcaD (R0290_20990).

[Further reactions]
Cyclohexane-1-carboxylate => trans-4-Hydroxycyclohexanecarboxylate. Cyclohexane-1-carboxylate + 2 Reduced ferredoxin + Oxygen + 2 H+ <=> trans-4-Hydroxycyclohexanecarboxylate + 2 Oxidized ferredoxin + H2O (R13327, EC 1.14.15.40). Catalysed by ferredoxin, 2Fe-2S: fdx (R0290_10840).
3-Oxoadipyl-CoA => Succinyl-CoA + Acetyl-CoA. Succinyl-CoA + Acetyl-CoA <=> CoA + 3-Oxoadipyl-CoA (R00829, EC 2.3.1.16, 2.3.1.174). Catalysed by acetyl-CoA acyltransferase: R0290_14075; 3-oxoadipyl-CoA thiolase: pcaF (R0290_00090), pcaF (R0290_19470).
3,4-Dihydroxybenzoate => 3-Carboxy-cis,cis-muconate. 3,4-Dihydroxybenzoate + Oxygen <=> 3-Carboxy-cis,cis-muconate (R01631, EC 1.13.11.3). Catalysed by protocatechuate 3,4-dioxygenase, alpha subunit: pcaG (R0290_25785); protocatechuate 3,4-dioxygenase, beta subunit: pcaH (R0290_25790).
4-Hydroxybenzoate <=> 3,4-Dihydroxybenzoate. 4-Hydroxybenzoate + Oxygen + NADPH + H+ <=> 3,4-Dihydroxybenzoate + NADP+ + H2O (R01298, EC 1.14.13.2). Catalysed by p-hydroxybenzoate 3-monooxygenase: pobA (R0290_20970).
3-Oxopimeloyl-CoA => Glutaryl-CoA. 3-Oxopimeloyl-CoA + CoA <=> Glutaryl-CoA + Acetyl-CoA (R05586, EC 2.3.1.16). Catalysed by acetyl-CoA acyltransferase: R0290_14075.
Acetoacetyl-CoA => Acetyl-CoA. 2 Acetyl-CoA <=> CoA + Acetoacetyl-CoA (R00238, EC 2.3.1.16). Catalysed by acetyl-CoA acyltransferase: R0290_14075.
Benzoate => (1R,6S)-1,6-Dihydroxycyclohexa-2,4-diene-1-carboxylate. Benzoate + NADH + H+ + Oxygen <=> (1R,6S)-1,6-Dihydroxycyclohexa-2,4-diene-1-carboxylate + NAD+ (R05621, EC 1.14.12.10). Catalysed by benzoate/toluate 1,2-dioxygenase subunit beta: benB (R0290_32745); benzoate/toluate 1,2-dioxygenase reductase component: benC (R0290_32740).
(1R,6S)-1,6-Dihydroxycyclohexa-2,4-diene-1-carboxylate => Catechol. (1R,6S)-1,6-Dihydroxycyclohexa-2,4-diene-1-carboxylate + NAD+ <=> Catechol + NADH + CO2 + H+ (R00813, EC 1.3.1.25). Catalysed by dihydroxycyclohexadiene carboxylate dehydrogenase: benD (R0290_32735).
Benzoate => (1R,6S)-1,6-Dihydroxycyclohexa-2,4-diene-1-carboxylate. Benzoate + NADPH + H+ + Oxygen <=> (1R,6S)-1,6-Dihydroxycyclohexa-2,4-diene-1-carboxylate + NADP+ (R05622, EC 1.14.12.10). Catalysed by benzoate/toluate 1,2-dioxygenase subunit beta: benB; benzoate/toluate 1,2-dioxygenase reductase component: benC.

Name of this pathway: Benzoate degradation - Burkholderia semiarida
KEGG pathway bser00362
Class: Metabolism > Xenobiotics biodegradation and metabolism

[Modules complete in this genome]
Benzoate degradation, benzoate => catechol / methylbenzoate => methylcatechol (M00551)
Catechol ortho-cleavage, catechol => 3-oxoadipate (M00568)
